# Folate transport and metabolism - Candidatus Methylopumilus rimovensis
KEGG pathway mrk04981
Organism: Candidatus Methylopumilus rimovensis (Prokaryotes > Bacteria > Betaproteobacteria > Methylopumilus)
Genes are placed on KEGG's reference pathway by orthology. The organism may not use every step.
Only part of this genome's gene assignments is listed here.
Class: Organismal Systems > Digestive system

[Genes]
* metH (FIT61_00570): 5-methyltetrahydrofolate--homocysteine methyltransferase [K00548; EC 2.1.1.13]
